A KEGG organism pathway
Organism: Pseudomonas fulva (Prokaryotes > Bacteria > other Gammaproteobacteria > Pseudomonas)
Genes are placed on KEGG's reference pathway by orthology. The organism may not use every step.

Interactions and regulation (reference wiring, genes placed by orthology):
- Key: -> activation, -| inhibition, => induced expression, =| repressed expression, --- binding, -+- dissociation, ..> indirect effect, -/- lost interaction, ... state change.
- Psefu_3482 [qseC]/Psefu_1280 [qseC] -> Psefu_3483 [qseB]/Psefu_1281 [qseB]; Psefu_4137 [kdpE]/Psefu_1239 [kdpE] (phosphorylation)
- Psefu_0609 [crp]/Psefu_4263 [crp] => Psefu_4318 [zur]

Genes:
- Psefu_4106: Protein hfq [K03666]
- Psefu_0579: anthranilate synthase component I [K01657; EC 4.1.3.27]
- Psefu_0596: glutamine amidotransferase of anthranilate synthase [K01658; EC 4.1.3.27]
- Psefu_3783: glycosyl transferase family 2 [K12990; EC 2.4.1.-]
- Psefu_2551: phospho-2-dehydro-3-deoxyheptonate aldolase [K01626; EC 2.5.1.54]
- Psefu_2702: phospho-2-dehydro-3-deoxyheptonate aldolase [K01626; EC 2.5.1.54]
- Psefu_4434: phospho-2-dehydro-3-deoxyheptonate aldolase [K01626; EC 2.5.1.54]
- Psefu_3482: integral membrane sensor signal transduction histidine kinase [K07645; EC 2.7.13.3]
- Psefu_1280: integral membrane sensor signal transduction histidine kinase [K07645; EC 2.7.13.3]
- Psefu_3483: two component transcriptional regulator, winged helix family [K07666]
- Psefu_1281: two component transcriptional regulator, winged helix family [K07666]
- Psefu_4137: two component transcriptional regulator, winged helix family [K07667]
- Psefu_1239: two component transcriptional regulator, winged helix family [K07667]
- Psefu_2130: P-type conjugative transfer ATPase TrbB [K20527; EC 7.4.2.8]
- Psefu_2129: Conjugal transfer protein TrbC [K20528]
- Psefu_2128: putative conjugal transfer TrbD transmembrane protein [K20529]
- Psefu_2127: CagE, TrbE, VirB component of type IV transporter system, conserved region [K20530; EC 7.4.2.8]
- Psefu_2126: P-type conjugative transfer protein TrbJ [K20266]
- Psefu_2124: P-type conjugative transfer protein TrbL [K07344]
- Psefu_2123: conjugal transfer protein TrbF [K20531]
- Psefu_2122: P-type conjugative transfer protein TrbG [K20532]
- Psefu_2121: conjugation TrbI family protein [K20533]
- Psefu_0079: extracellular solute-binding protein family 1 [K02055]
- Psefu_0083: extracellular solute-binding protein family 1 [K02055]
- Psefu_1747: extracellular solute-binding protein family 1 [K02055]
- Psefu_3935: extracellular solute-binding protein family 1 [K02055]
- Psefu_1000: extracellular solute-binding protein family 1 [K02055]
- Psefu_0081: binding-protein-dependent transport systems inner membrane component [K02053]
- Psefu_1744: binding-protein-dependent transport systems inner membrane component [K02053]
- Psefu_3933: binding-protein-dependent transport systems inner membrane component [K02053]
- Psefu_0082: binding-protein-dependent transport systems inner membrane component [K02054]
- Psefu_1745: binding-protein-dependent transport systems inner membrane component [K02054]
- Psefu_3934: binding-protein-dependent transport systems inner membrane component [K02054]
- Psefu_0080: Polyamine-transporting ATPase [K02052]
- Psefu_1743: Polyamine-transporting ATPase [K02052]
- Psefu_3936: spermidine/putrescine ABC transporter ATPase subunit [K02052]
- Psefu_0765: Extracellular ligand-binding receptor [K01999]
- Psefu_3206: Extracellular ligand-binding receptor [K01999]
- Psefu_3749: ABC-type branched-chain amino acid transport systems periplasmic component-like protein [K01999]
- Psefu_3257: Extracellular ligand-binding receptor [K01999]
- Psefu_0766: inner-membrane translocator [K01997]
- Psefu_3207: inner-membrane translocator [K01997]
- Psefu_0767: inner-membrane translocator [K01998]
- Psefu_3208: inner-membrane translocator [K01998]
- Psefu_0768: Monosaccharide-transporting ATPase [K01995]
- Psefu_3209: Monosaccharide-transporting ATPase [K01995]
- Psefu_0769: Polyamine-transporting ATPase [K01996]
- Psefu_3210: Monosaccharide-transporting ATPase [K01996]
- Psefu_4463: hypothetical protein [K20276]
- Psefu_3263: type 1 secretion target domain protein [K20276]
- Psefu_1571: Long-chain-fatty-acid--CoA ligase [K01897; EC 6.2.1.3]
- Psefu_1572: Long-chain-fatty-acid--CoA ligase [K01897; EC 6.2.1.3]
- Psefu_0609: transcriptional regulator, Crp/Fnr family [K10914]
- Psefu_4263: transcriptional regulator, Crp/Fnr family [K10914]
- Psefu_4318: ferric uptake regulator family protein [K09823]
- Psefu_3777: GTP cyclohydrolase-2 [K01497; EC 3.5.4.25]
- Psefu_0685: riboflavin biosynthesis protein RibD [K11752; EC 3.5.4.26, 1.1.1.193]
- Psefu_0897: RND efflux system, outer membrane lipoprotein, NodT family [K18139]
- Psefu_0812: extracellular solute-binding protein family 5 [K02035]
- Psefu_3833: extracellular solute-binding protein family 5 [K02035]
- Psefu_3835: extracellular solute-binding protein family 5 [K02035]
- Psefu_0811: binding-protein-dependent transport systems inner membrane component [K02033]
- Psefu_3834: binding-protein-dependent transport systems inner membrane component [K02033]
- Psefu_0810: binding-protein-dependent transport systems inner membrane component [K02034]
- Psefu_3832: binding-protein-dependent transport systems inner membrane component [K02034]
- Psefu_0809: ABC transporter related protein [K02031]
- Psefu_3831: Nickel-transporting ATPase [K02031]
- Psefu_3830: Nickel-transporting ATPase [K02032]
- Psefu_4493: Membrane protein oxaA [K03217]
- Psefu_0627: preprotein translocase, SecE subunit [K03073]
- Psefu_3588: preprotein translocase, SecG subunit [K03075]
- Psefu_0660: preprotein translocase, SecY subunit [K03076]
- Psefu_3311: preprotein translocase, YajC subunit [K03210]
- Psefu_3556: Protein translocase subunit secA [K03070; EC 7.4.2.8]
- Psefu_0177: signal recognition particle-docking protein FtsY [K03110]
- Psefu_3903: Protein-export protein secB [K03071]
- Psefu_1041: signal recognition particle protein [K03106; EC 3.6.5.4]

The pathway described above: Quorum sensing - Pseudomonas fulva
KEGG pathway pfv02024
Class: Cellular Processes > Cellular community - prokaryotes
